Lipopolysaccharide Biosynthesis / Recycling in Rubellimicrobium thermophilum DSM 16684
Subsystem of EMBL GEMs Rubellimicrobium thermophilum DSM 16684, a genome-scale metabolic model of Rubellimicrobium thermophilum DSM 16684. It holds 11 reactions and 7 genes.
The model file names no subsystems; reactions are grouped by the subsystem or pathway that their identifiers have in BiGG, VMH, KEGG or MetaCyc, so a group may be only a fragment of its pathway.

1. 3-deoxy -D-manno-octulosonic -acid 8-phosphate synthase, EC 2.5.1.55
   D-Arabinose 5-phosphate + H2O + Phosphoenolpyruvate => 3-Deoxy-D-manno-octulosonate 8-phosphate + Phosphate  (cytosol)

2. 3-deoxy-manno-octulosonate-8-phosphatase, EC 3.1.3.45
   H2O + 3-Deoxy-D-manno-octulosonate 8-phosphate => 3-Deoxy-D-manno-2-octulosonate + Phosphate  (cytosol)

3. 3-deoxy-manno-octulosonate cytidylyltransferase, EC 2.7.7.38
   CTP + 3-Deoxy-D-manno-2-octulosonate => CMP-3-deoxy-D-manno-octulosonate + Diphosphate  (cytosol)
   Genes: WP_021096489.1

4. 3-deoxy-D-manno-octulosonic acid transferase, EC 2.4.99.12
   CMP-3-deoxy-D-manno-octulosonate + 2,3,2'3'-Tetrakis(beta-hydroxymyristoyl)-D-glucosaminyl-1,6-beta-D-glucosamine 1,4'-bisphosphate => CMP + H+ + KDO-lipid IV(A)  (cytosol)
   Genes: WP_021097270.1

5. 3-deoxy-D-manno-octulosonic acid transferase, EC 2.4.99.13
   CMP-3-deoxy-D-manno-octulosonate + KDO-lipid IV(A) => CMP + H+ + KDO(2)-lipid IV(A)  (cytosol)
   Genes: WP_021097270.1

6. UDP-N-acetylglucosamine acyltransferase, EC 2.3.1.129
   (R)-3-Hydroxytetradecanoyl-[acyl-carrier protein] + UDP-N-acetyl-D-glucosamine <=> Acyl carrier protein + UDP-3-O-(3-hydroxytetradecanoyl)-N-acetylglucosamine  (cytosol)
   Genes: WP_021097005.1 or (WP_021096744.1 and WP_021097005.1)

7. UDP-3-O-acetylglucosamine deacetylase, EC 3.5.1.108
   H2O + UDP-3-O-(3-hydroxytetradecanoyl)-N-acetylglucosamine => Acetate + UDP-3-O-(3-hydroxytetradecanoyl)-D-glucosamine  (cytosol)
   Genes: WP_021096926.1

8. UDP-3-O-(3-hydroxymyristoyl)glucosamine acyltransferase, EC 2.3.1.191
   (R)-3-Hydroxytetradecanoyl-[acyl-carrier protein] + UDP-3-O-(3-hydroxytetradecanoyl)-D-glucosamine => Acyl carrier protein + H+ + UDP-2,3-bis(3-hydroxytetradecanoyl)glucosamine  (cytosol)
   Genes: WP_021097093.1

9. Lipid A disaccaride synthase, EC 2.4.1.182
   2,3-Bis(3-hydroxytetradecanoyl)-beta-D-glucosaminyl 1-phosphate + UDP-2,3-bis(3-hydroxytetradecanoyl)glucosamine => H+ + Lipid A Disaccharide + UDP  (cytosol)

10. Tetraacyldisaccharide 4'kinase, EC 2.7.1.130
   ATP + Lipid A Disaccharide => ADP + H+ + 2,3,2'3'-Tetrakis(beta-hydroxymyristoyl)-D-glucosaminyl-1,6-beta-D-glucosamine 1,4'-bisphosphate  (cytosol)
   Genes: WP_021096345.1

11. UDP-sugar hydrolase, EC 3.6.1.54
   H2O + UDP-2,3-bis(3-hydroxytetradecanoyl)glucosamine => 2 H+ + 2,3-Bis(3-hydroxytetradecanoyl)-beta-D-glucosaminyl 1-phosphate + UMP  (cytosol)